Carbohydrate-active enzymes of one genome, by CAZy family (locus or protein name [GenBank protein]).
Glycoside Hydrolases (GH) in 1 proteins; GlycosylTransferases (GT) in 31 proteins

GH154 (1): Msm_1302 [ABQ87507.1]
GT2 (18): Msm_1290 [ABQ87495.1]; Msm_1297 [ABQ87502.1]; Msm_1310 [ABQ87515.1]; Msm_1311 [ABQ87516.1]; Msm_1312 [ABQ87517.1]; Msm_1316 [ABQ87521.1]; Msm_1321 [ABQ87526.1]; Msm_1323 [ABQ87528.1]; Msm_1324 [ABQ87529.1]; Msm_1328 [ABQ87533.1]; Msm_1329 [ABQ87534.1]; Msm_1330 [ABQ87535.1]; Msm_1503 [ABQ87708.1]; Msm_1507 [ABQ87712.1]; Msm_1545 [ABQ87750.1]; Msm_1602 (possible fragment) [ABQ87807.1]; Msm_1623 [ABQ87828.1]; Msm_1627 [ABQ87832.1]
GT2+GT1 (1): Msm_0423 [ABQ86628.1]
GT2+GT2 (1): Msm_1594 [ABQ87799.1]
GT4 (3): Msm_0836 [ABQ87041.1]; Msm_1317 [ABQ87522.1]; Msm_1322 [ABQ87527.1]
GT28 (1): Msm_0638 [ABQ86843.1]
GT66 (1): Msm_0716 [ABQ86921.1]
GT81 (1): Msm_1294 [ABQ87499.1]
GT116+GT4 (1): Msm_1313 [ABQ87518.1]
GTnc (2): Msm_0944 [ABQ87149.1]; Msm_1538 [ABQ87743.1]

This is Methanobrevibacter smithii ATCC 35061.